RNA biosynthesis > transcriptional regulation > Homeobox  transcription factor superfamily > transcription factor (NDX)
Cenchrus purpureus, MapMan bin assignment (PLAZA 5.0)

Identifier: 15.5.3.11
Parent bin: RNA biosynthesis > transcriptional regulation > Homeobox  transcription factor superfamily

Genes assigned to this bin (2):
- GWHGAORA000182
- GWHGAORA043266
